MapMan bin: Protein biosynthesis > organelle machinery > translation termination > ribosome recycling factor (RRF)
Species: Davidia involucrata
Database: MapMan bin assignment (PLAZA 5.0)
Identifier: 17.7.5.3
Parent bin: Protein biosynthesis > organelle machinery > translation termination

Genes assigned to this bin (5):
- Dinv25675
- Dinv44215
- Dinv34761
- Dinv32928
- Dinv33361
